# Vitamin B6 metabolism - Halorussus limi
KEGG pathway halx00750
Organism: Halorussus limi (Prokaryotes > Archaea > Methanobacteriota > Halorussus)
Derived from the reference map by orthology, which does not show that the pathway is active here.
Class: Metabolism > Metabolism of cofactors and vitamins

Reactions:
* D-Ribose 5-phosphate + D-Glyceraldehyde 3-phosphate + L-Glutamine => Pyridoxal phosphate. D-Ribose 5-phosphate + D-Glyceraldehyde 3-phosphate + L-Glutamine <=> Pyridoxal phosphate + L-Glutamate + 3 H2O + Orthophosphate (R10089, EC 4.3.3.6). Catalysed by pyridoxal 5'-phosphate synthase pdxS subunit: pdxS (M0R89_02610); pyridoxal 5'-phosphate synthase pdxT subunit: pdxT (M0R89_09570).
* O-Phospho-4-hydroxy-L-threonine => 4-Hydroxy-L-threonine. O-Phospho-4-hydroxy-L-threonine + H2O <=> 4-Hydroxy-L-threonine + Orthophosphate (R05086, EC 4.2.3.1). Catalysed by threonine synthase: M0R89_05035, thrC (M0R89_05970), M0R89_06920, M0R89_12420, M0R89_18350.
* Pyridoxine <=> Pyridoxal. Pyridoxine + NADP+ <=> Pyridoxal + NADPH + H+ (R01708, EC 1.1.1.65). Catalysed by pyridoxine 4-dehydrogenase: M0R89_08905.

Modules complete in this genome:
* Pyridoxal phosphate biosynthesis, R5P + glyceraldehyde-3P + glutamine => pyridoxal-P (M00916)
